Hexose metabolism in Winmispira thermophila DSM 6578

Class: Carbohydrate metabolism. Proteins placed by automatic annotation (unreviewed entries).

Member: aldose 1-epimerase (EC 5.1.3.3). Genes: Spith_0238 (G0GD98)
  alpha-D-glucose = beta-D-glucose [RHEA:10264]
